Pathway: Glycine, serine and threonine metabolism - Mycolicibacterium smegmatis MC2 155
KEGG pathway msm00260
Organism: Mycolicibacterium smegmatis MC2 155 (Prokaryotes > Bacteria > Actinomycetota > Mycolicibacterium)
Derived from the reference map by orthology, which does not show that the pathway is active here.
Class: Metabolism > Amino acid metabolism

[Ectoine biosynthesis, aspartate => ectoine (module M00033, complete in this genome)]
1) L-Aspartate => 4-Phospho-L-aspartate. Reaction R00480. No gene is listed for this step.
2) 4-Phospho-L-aspartate => L-Aspartate 4-semialdehyde. L-Aspartate 4-semialdehyde + Orthophosphate + NADP+ <=> 4-Phospho-L-aspartate + NADPH + H+ (R02291, EC 1.2.1.11). Catalysed by aspartate-semialdehyde dehydrogenase: asd (MSMEG_6256).
3) L-Aspartate 4-semialdehyde => L-2,4-Diaminobutanoate. L-Glutamate + L-Aspartate 4-semialdehyde <=> 2-Oxoglutarate + L-2,4-Diaminobutanoate (R06977, EC 2.6.1.76). Catalysed by diaminobutyrate-2-oxoglutarate transaminase: ectB (MSMEG_3900).
4) L-2,4-Diaminobutanoate => N(gamma)-Acetyldiaminobutyrate. L-2,4-Diaminobutanoate + Acetyl-CoA <=> N(gamma)-Acetyldiaminobutyrate + CoA (R06978, EC 2.3.1.178). Catalysed by L-2,4-diaminobutyric acid acetyltransferase: ectA (MSMEG_3901).
5) N(gamma)-Acetyldiaminobutyrate => Ectoine. N(gamma)-Acetyldiaminobutyrate <=> H2O + Ectoine (R06979, EC 4.2.1.108). Catalysed by L-ectoine synthase: ectC (MSMEG_3899).

[Glycine cleavage system (module M00621, complete in this genome)]
1) Glycine + Lipoylprotein <=> [Protein]-S8-aminomethyldihydrolipoyllysine + CO2 (R03425, EC 1.4.4.2). Catalysed by glycine cleavage system P protein (glycine dehydrogenase): gcvP (MSMEG_3642).
2) [Protein]-S8-aminomethyldihydrolipoyllysine + Tetrahydrofolate <=> Dihydrolipoylprotein + 5,10-Methylenetetrahydrofolate + Ammonia (R04125, EC 2.1.2.10). Catalysed by glycine cleavage system T protein (aminomethyltransferase): gcvT (MSMEG_4278).
3) Dihydrolipoylprotein => Lipoylprotein. Dihydrolipoylprotein + NAD+ <=> Lipoylprotein + NADH + H+ (R03815, EC 1.8.1.4). Catalysed by dihydrolipoyl dehydrogenase: lpdA (MSMEG_0903).
4) From the substrate of step 2: Glycine + Tetrahydrofolate => Ammonia + 5,10-Methylenetetrahydrofolate. Glycine + Tetrahydrofolate + NAD+ <=> 5,10-Methylenetetrahydrofolate + Ammonia + CO2 + NADH + H+ (R01221, EC 1.4.1.27). Catalysed by glycine cleavage system P protein (glycine dehydrogenase): gcvP; dihydrolipoyl dehydrogenase: lpdA; glycine cleavage system T protein (aminomethyltransferase): gcvT; glycine cleavage system H protein: gcvH (MSMEG_3648).

[Threonine biosynthesis, aspartate => homoserine => threonine (module M00018, partly present)]
1) L-Aspartate => 4-Phospho-L-aspartate. Reaction R00480. No gene is listed for this step.
2) 4-Phospho-L-aspartate => L-Aspartate 4-semialdehyde. Reaction R02291 (asd), as in step 2 of module M00033.
3) L-Aspartate 4-semialdehyde <=> L-Homoserine. Reaction R01773 or R01775. No gene is listed for this step.
4) L-Homoserine => O-Phospho-L-homoserine. ATP + L-Homoserine <=> ADP + O-Phospho-L-homoserine (R01771, EC 2.7.1.39). Catalysed by homoserine kinase: thrB (MSMEG_4955).
5) O-Phospho-L-homoserine => L-Threonine. O-Phospho-L-homoserine + H2O <=> L-Threonine + Orthophosphate (R01466, EC 4.2.3.1). Catalysed by threonine synthase: thrC (MSMEG_4956).

[Serine biosynthesis, glycerate-3P => serine (module M00020, partly present)]
1) 3-Phospho-D-glycerate <=> 3-Phosphonooxypyruvate. 3-Phospho-D-glycerate + NAD+ <=> 3-Phosphonooxypyruvate + NADH + H+ (R01513, EC 1.1.1.95). Catalysed by D-3-phosphoglycerate dehydrogenase / 2-oxoglutarate reductase: serA (MSMEG_2378).
2) 3-Phosphonooxypyruvate <=> O-Phospho-L-serine. Reaction R04173. No gene is listed for this step.
3) O-Phospho-L-serine => L-Serine. O-Phospho-L-serine + H2O <=> L-Serine + Orthophosphate (R00582, EC 3.1.3.3). Catalysed by phosphoserine phosphatase: serB (MSMEG_1041), serB (MSMEG_2321).

[Further reactions]
* Glycine <=> L-Serine. 5,10-Methylenetetrahydrofolate + Glycine + H2O <=> Tetrahydrofolate + L-Serine (R00945, EC 2.1.2.1). Catalysed by glycine hydroxymethyltransferase: glyA (MSMEG_5249).
* L-Serine => Pyruvate. L-Serine <=> Pyruvate + Ammonia (R00220, EC 4.3.1.17, 4.3.1.19). Catalysed by L-serine dehydratase: sdaA (MSMEG_3440); threonine dehydratase: ilvA (MSMEG_3183), MSMEG_3532.
* Ectoine => 5-Hydroxyectoine. Ectoine + 2-Oxoglutarate + Oxygen <=> 5-Hydroxyectoine + Succinate + CO2 (R08050, EC 1.14.11.55). Catalysed by ectoine hydroxylase: thpD (MSMEG_3898).
* L-Threonine <=> Glycine. L-Threonine <=> Glycine + Acetaldehyde (R00751, EC 4.1.2.48). Catalysed by threonine aldolase: ltaE (MSMEG_4454).
* Aminoacetone => Methylglyoxal. Aminoacetone + H2O + Oxygen <=> Methylglyoxal + Ammonia + Hydrogen peroxide (R02529, EC 1.4.3.21, 1.4.3.4). Catalysed by monoamine oxidase: MSMEG_2035; primary-amine oxidase: MSMEG_2526, MSMEG_3847.
* Glycine <=> L-Allothreonine. L-Allothreonine <=> Glycine + Acetaldehyde (R06171, EC 4.1.2.48). Catalysed by threonine aldolase: ltaE.
* L-Threonine => 2-Oxobutanoate. L-Threonine <=> 2-Oxobutanoate + Ammonia (R00996, EC 4.3.1.19). Catalysed by threonine dehydratase: ilvA, MSMEG_3532.
* L-Serine => L-Tryptophan. L-Serine + Indoleglycerol phosphate <=> L-Tryptophan + D-Glyceraldehyde 3-phosphate + H2O (R02722, EC 4.2.1.20). Catalysed by tryptophan synthase alpha chain: trpA (MSMEG_3221); tryptophan synthase beta chain: trpB (MSMEG_3220).
* D-Glycerate => 2-Phospho-D-glycerate. D-Glycerate + ATP <=> 2-Phospho-D-glycerate + ADP (R08572, EC 2.7.1.165). Catalysed by glycerate 2-kinase: MSMEG_2528.

[Other genes on the map]
* MSMEG_0860
* MSMEG_0935
* MSMEG_1665
* MSMEG_2394
* MSMEG_2494
* MSMEG_3309
* MSMEG_4957
* MSMEG_5270
* MSMEG_5684
* MSMEG_6257

[Modules complete in this genome]
* Ectoine biosynthesis, aspartate => ectoine (M00033)
* Glycine cleavage system (M00621)
